Protoheme biosynthesis in Photobacterium halotolerans

Class: Porphyrin-containing compound metabolism. Proteins placed by automatic annotation (unreviewed entries).

Sub-pathway: protoheme from protoporphyrin-IX
Step 1 of 1: protoporphyrin ferrochelatase (EC 4.98.1.1); coproporphyrin ferrochelatase (EC 4.99.1.9). Genes: hemH (KY46_04535, A0A0F5VGQ8)
  heme b + 2 H(+) = protoporphyrin IX + Fe(2+) [RHEA:22584]
  Fe-coproporphyrin III + 2 H(+) = coproporphyrin III + Fe(2+) [RHEA:49572]

Not placed at a step:
Other members. Genes: KY46_17075 (A0A0F5VA67)
